Glycolipid desaturation

Organism: Fragaria vesca
Source: Plant Reactome R-FVE-1119300

Inferred computationally, by protein orthology, from the curated rice pathway; names of forms and residue numbers follow that pathway's proteins.

Part of: Fatty acid and lipid metabolism

Steps, following the curated links (steps without a link are placed after those that make their inputs):

Step 1: 18:1-16:1-MGDG->18:2-16:1-MGDG
18:1-16:1-MGDG → 18:2-16:1-MGDG
Location: cytosol
Catalyst: Omega-6-fatty acid desaturase, omega-6 fatty acid desaturase activity
Where:
  Omega-6-fatty acid desaturase = any of Homologues of fatty acid desaturase (LOC_OS07G23410.1), mrna10071.1-v1.0-hybrid
  Homologues of fatty acid desaturase (LOC_OS07G23410.1) = any of mrna24414.1-v1.0-hybrid, mrna22642.1-v1.0-hybrid
Leads to: step 2

Step 2: 18:2-16:1-MGDG->18:3-16:1-MGDG
18:2-16:1-MGDG → 18:3-16:1-MGDG
Location: cytosol
Catalyst: Homologues of omega-3 fatty acid desaturase (LOC_OS07G49310.1), omega-3 fatty acid desaturase activity (EC 1.14.99)
Where:
  Homologues of omega-3 fatty acid desaturase (LOC_OS07G49310.1) = any of mrna13454.1-v1.0-hybrid, mrna20986.1-v1.0-hybrid, mrna07920.1-v1.0-hybrid
Leads to: step 3

Step 3: 18:3-16:1-MGDG->18:3-16:2-MGDG
18:3-16:1-MGDG → 18:3-16:2-MGDG
Location: cytosol
Catalyst: Omega-6-fatty acid desaturase, omega-6 fatty acid desaturase activity
Leads to: step 8

Step 4: 18:2-16:1-MGDG->18:2-16:2-MGDG
18:2-16:1-MGDG → 18:2-16:2-MGDG
Location: cytosol
Catalyst: Omega-6-fatty acid desaturase, omega-6 fatty acid desaturase activity
Leads to: step 9

Step 5: 18:1-16:1-MGDG->18:1-16:2-MGDG
18:1-16:1-MGDG → 18:1-16:2-MGDG
Location: cytosol
Catalyst: Omega-6-fatty acid desaturase, omega-6 fatty acid desaturase activity
Leads to: step 10, step 6

Step 6: 18:1-16:2-MGDG->18:2-16:2-MGDG
18:1-16:2-MGDG → 18:2-16:2-MGDG
Location: cytosol
Catalyst: Omega-6-fatty acid desaturase, omega-6 fatty acid desaturase activity
Leads to: step 9, step 7

Step 7: 18:2-16:2-MGDG->18:3-16:2-MGDG
18:2-16:2-MGDG → 18:3-16:2-MGDG
Location: cytosol
Catalyst: Homologues of omega-3 fatty acid desaturase (LOC_OS07G49310.1), omega-3 fatty acid desaturase activity (EC 1.14.99)
Leads to: step 8

Step 8: 18:3-16:2-MGDG->18:3-16:3-MGDG
18:3-16:2-MGDG → 18:3-16:3-MGDG
Location: cytosol
Catalyst: Homologues of omega-3 fatty acid desaturase (LOC_OS07G49310.1), omega-3 fatty acid desaturase activity (EC 1.14.99)

Step 9: 18:2-16:2-MGDG->18:2-16:3-MGDG
18:2-16:2-MGDG → 18:2-16:3-MGDG
Location: cytosol
Catalyst: Homologues of omega-3 fatty acid desaturase (LOC_OS07G49310.1), omega-3 fatty acid desaturase activity (EC 1.14.99)
Leads to: step 12

Step 10: 18:1-16:2-MGDG->18:1-16:3-MGDG
18:1-16:2-MGDG → 18:1-16:3-MGDG
Location: cytosol
Catalyst: Homologues of omega-3 fatty acid desaturase (LOC_OS07G49310.1), omega-3 fatty acid desaturase activity (EC 1.14.99)
Leads to: step 11

Step 11: 18:1-16:3-MGDG->18:2-16:3-MGDG
18:1-16:3-MGDG → 18:2-16:3-MGDG
Location: cytosol
Catalyst: Omega-6-fatty acid desaturase, omega-6 fatty acid desaturase activity
Leads to: step 12

Step 12: 18:2-16:3-MGDG->18:3-16:3-MGDG
18:2-16:3-MGDG → 18:3-16:3-MGDG
Location: cytosol
Catalyst: Homologues of omega-3 fatty acid desaturase (LOC_OS07G49310.1), omega-3 fatty acid desaturase activity (EC 1.14.99)

Step 13: 18:1-16:0-MGDG->18:2-16:0-MGDG
18:1-16:0-MGDG → 18:2-16:0-MGDG
Location: cytosol
Catalyst: Omega-6-fatty acid desaturase, omega-6 fatty acid desaturase activity
Leads to: step 14

Step 14: 18:2-16:0-MGDG->18:3-16:0-MGDG
18:2-16:0-MGDG → 18:3-16:0-MGDG
Location: cytosol
Catalyst: Homologues of omega-3 fatty acid desaturase (LOC_OS07G49310.1), omega-3 fatty acid desaturase activity (EC 1.14.99)

Step 15: 18:2-18:2-DGDG->18:3-18:2-DGDG
18:2-18:2-DGDG → 18:3-18:2-DGDG
Location: cytosol
Catalyst: Homologues of omega-3 fatty acid desaturase (LOC_OS07G49310.1), omega-3 fatty acid desaturase activity (EC 1.14.99)
Leads to: step 16

Step 16: 18:3-18:2-DGDG->18:3-18:3-DGDG
18:3-18:2-DGDG → 18:3-18:3-DGDG
Location: cytosol
Catalyst: Homologues of omega-3 fatty acid desaturase (LOC_OS07G49310.1), omega-3 fatty acid desaturase activity (EC 1.14.99)

Step 17: 18:2-18:2-DGDG->18:2-18:3-DGDG
18:2-18:2-DGDG → 18:2-18:3-DGDG
Location: cytosol
Catalyst: Homologues of omega-3 fatty acid desaturase (LOC_OS07G49310.1), omega-3 fatty acid desaturase activity (EC 1.14.99)
Leads to: step 18

Step 18: 18:2-18:3-DGDG->18:3-18:3-DGDG
18:2-18:3-DGDG → 18:3-18:3-DGDG
Location: cytosol
Catalyst: Homologues of omega-3 fatty acid desaturase (LOC_OS07G49310.1), omega-3 fatty acid desaturase activity (EC 1.14.99)

Step 19: 18:1-16:0-DGDG->18:2-16:0-DGDG
18:1-16:0-DGDG → 18:2-16:0-DGDG
Location: cytosol
Catalyst: Omega-6-fatty acid desaturase, omega-6 fatty acid desaturase activity
Leads to: step 20

Step 20: 18:2-16:0-DGDG->18:3-16:0-DGDG
18:2-16:0-DGDG → 18:3-16:0-DGDG
Location: cytosol
Catalyst: Homologues of omega-3 fatty acid desaturase (LOC_OS07G49310.1), omega-3 fatty acid desaturase activity (EC 1.14.99)

Step 21: 18:2-18:2-MGDG->18:2-18:3-MGDG
18:2-18:2-MGDG → 18:2-18:3-MGDG
Location: cytosol
Catalyst: Homologues of omega-3 fatty acid desaturase (LOC_OS07G49310.1), omega-3 fatty acid desaturase activity (EC 1.14.99)
Leads to: step 22

Step 22: 18:2-18:3-MGDG->18:3-18:3-MGDG
18:2-18:3-MGDG → 18:3-18:3-MGDG
Location: cytosol
Catalyst: Homologues of omega-3 fatty acid desaturase (LOC_OS07G49310.1), omega-3 fatty acid desaturase activity (EC 1.14.99)

Step 23: 18:2-18:2-MGDG->18:3-18:2-MGDG
18:2-18:2-MGDG → 18:3-18:2-MGDG
Location: cytosol
Catalyst: Homologues of omega-3 fatty acid desaturase (LOC_OS07G49310.1), omega-3 fatty acid desaturase activity (EC 1.14.99)
Leads to: step 24

Step 24: 18:3-18:2-MGDG->18:3-18:3-MGDG
18:3-18:2-MGDG → 18:3-18:3-MGDG
Location: cytosol
Catalyst: Homologues of omega-3 fatty acid desaturase (LOC_OS07G49310.1), omega-3 fatty acid desaturase activity (EC 1.14.99)

Step 25: 16:0-18:2-DGDG->16:0-18:3-DGDG
16:0-18:2-DGDG → 16:0-18:3-DGDG
Location: cytosol
Catalyst: Homologues of omega-3 fatty acid desaturase (LOC_OS07G49310.1), omega-3 fatty acid desaturase activity (EC 1.14.99)

Participating genes (6): mrna07920.1-v1.0-hybrid, mrna10071.1-v1.0-hybrid, mrna13454.1-v1.0-hybrid, mrna20986.1-v1.0-hybrid, mrna22642.1-v1.0-hybrid, mrna24414.1-v1.0-hybrid